Organism: Tepidimonas fonticaldi. Proteins placed by automatic annotation (unreviewed entries).

Member: thiazole synthase (EC 2.8.1.10). Genes: thiG (A9O67_07165, A0A1A6DVC0)
  [ThiS sulfur-carrier protein]-C-terminal-Gly-aminoethanethioate + 2-iminoacetate + 1-deoxy-D-xylulose 5-phosphate = [ThiS sulfur-carrier protein]-C-terminal Gly-Gly + 2-[(2R,5Z)-2-carboxy-4-methylthiazol-5(2H)-ylidene]ethyl phosphate + 2 H2O + H(+) [RHEA:26297]
Other members. Genes: A9O67_07180 (A0A1A6DV56), A9O67_11605 (A0A1A6DYH6)

Pathway: thiamine diphosphate biosynthesis (cofactor biosynthesis) in Tepidimonas fonticaldi.
